Pyridoxal 5'-phosphate biosynthesis in Methanofollis liminatans DSM 4140

Class: Cofactor biosynthesis. Proteins placed by automatic annotation (unreviewed entries).

Member: pyridoxal 5'-phosphate synthase (glutamine hydrolyzing) (EC 4.3.3.6). Genes: pdxS (Metli_0128, J0RX54)
  aldehydo-D-ribose 5-phosphate + D-glyceraldehyde 3-phosphate + L-glutamine = pyridoxal 5'-phosphate + L-glutamate + phosphate + 3 H2O + H(+) [RHEA:31507]
Member: pyridoxal 5'-phosphate synthase (glutamine hydrolyzing) (EC 4.3.3.6); glutaminase (EC 3.5.1.2). Genes: pdxT (Metli_0127, J1L0G2)
  aldehydo-D-ribose 5-phosphate + D-glyceraldehyde 3-phosphate + L-glutamine = pyridoxal 5'-phosphate + L-glutamate + phosphate + 3 H2O + H(+) [RHEA:31507]
  L-glutamine + H2O = L-glutamate + NH4(+) [RHEA:15889]
